# Sulfoquinovose metabolism - Metabacillus sediminis
KEGG pathway msee00566
Organism: Metabacillus sediminis (Prokaryotes > Bacteria > Bacilli > Metabacillus)
Genes are placed on KEGG's reference pathway by orthology. The organism may not use every step.
Only part of this genome's gene assignments is listed here.

Reactions:
(2R)-3-Sulfolactate <=> 3-Sulfopyruvate. (2R)-3-Sulfolactate + NAD+ <=> 3-Sulfopyruvate + NADH + H+ (R07136, EC 1.1.1.37). Catalysed by malate dehydrogenase: mdh (WCV65_15000).
